Organism: Carica papaya
Source: MapMan bin assignment (PLAZA 5.0)

Ion-chelate reductase (5):
Cpa.g.sc107.98, Cpa.g.sc107.99, Cpa.g.sc11.38, Cpa.g.sc11.40, Cpa.g.sc110.3

MapMan bin: Nutrient uptake > metal homeostasis > reduction-based strategy uptake
Identifier: 25.4.1
Parent bin: Nutrient uptake > metal homeostasis
Child terms with annotated genes: Nutrient uptake > metal homeostasis > reduction-based strategy uptake > metal ion-chelate reductase (FRO) (5)
